Organism: Methylobacterium gossipiicola. Proteins placed by automatic annotation (unreviewed entries).

Sub-pathway: N(2)-acetyl-L-ornithine from L-glutamate
Step 1 of 4: amino-acid N-acetyltransferase (EC 2.3.1.1); glutamate N-acetyltransferase (EC 2.3.1.35). Genes: argJ (SAMN05192565_103113, A0A1I2RSG8)
  L-glutamate + acetyl-CoA = N-acetyl-L-glutamate + CoA + H(+) [RHEA:24292]
  N(2)-acetyl-L-ornithine + L-glutamate = N-acetyl-L-glutamate + L-ornithine [RHEA:15349]
Step 2 of 4: acetylglutamate kinase (EC 2.7.2.8). Genes: argB (SAMN05192565_101302, A0A1I2QS49)
  N-acetyl-L-glutamate + ATP = N-acetyl-L-glutamyl 5-phosphate + ADP [RHEA:14629]
Step 3 of 4: N-acetyl-gamma-glutamyl-phosphate reductase (EC 1.2.1.38). Genes: argC (SAMN05192565_105217, A0A1I2SZ70)
  N-acetyl-L-glutamate 5-semialdehyde + phosphate + NADP(+) = N-acetyl-L-glutamyl 5-phosphate + NADPH + H(+) [RHEA:21588]
Step 4 of 4: acetylornithine transaminase (EC 2.6.1.11). Genes: argD (SAMN05192565_12938, A0A1I2WZ83)
  N(2)-acetyl-L-ornithine + 2-oxoglutarate = N-acetyl-L-glutamate 5-semialdehyde + L-glutamate [RHEA:18049]

Sub-pathway: carbamoyl phosphate from bicarbonate
Step 1 of 1: carbamoyl-phosphate synthase (glutamine-hydrolyzing) (EC 6.3.5.5). Genes: carA (SAMN05192565_12420, A0A1I2WJV4)
  hydrogencarbonate + L-glutamine + 2 ATP + H2O = carbamoyl phosphate + L-glutamate + 2 ADP + phosphate + 2 H(+) [RHEA:18633]
  L-glutamine + H2O = L-glutamate + NH4(+) [RHEA:15889]
Step 1 of 1: carbamoyl-phosphate synthase (glutamine-hydrolyzing) (EC 6.3.5.5); carbamoyl-phosphate synthase (ammonia) (EC 6.3.4.16). Genes: carB (SAMN05192565_12418, A0A1I2WJX8)
  hydrogencarbonate + L-glutamine + 2 ATP + H2O = carbamoyl phosphate + L-glutamate + 2 ADP + phosphate + 2 H(+) [RHEA:18633]
  hydrogencarbonate + NH4(+) + 2 ATP = carbamoyl phosphate + 2 ADP + phosphate + 2 H(+) [RHEA:18029]

Sub-pathway: L-arginine from L-ornithine and carbamoyl phosphate
Step 2 of 3: argininosuccinate synthase (EC 6.3.4.5). Genes: argG (SAMN05192565_12324, A0A1I2WIS8)
  L-citrulline + L-aspartate + ATP = 2-(N(omega)-L-arginino)succinate + AMP + diphosphate + H(+) [RHEA:10932]
Step 3 of 3: argininosuccinate lyase (EC 4.3.2.1). Genes: argH (SAMN05192565_102143, A0A1I2R7G7)
  2-(N(omega)-L-arginino)succinate = fumarate + L-arginine [RHEA:24020]

Pathway: L-arginine biosynthesis (amino-acid biosynthesis) in Methylobacterium gossipiicola.
